MapMan bin: RNA processing > mRNA silencing > miRNA pathway > RNA-induced silencing complex (RISC) assembly and export > miRNA nuclear export factor (HASTY)
Species: Arabidopsis thaliana
Database: MapMan bin assignment (MapMan store resource 532)
Identifier: 16.5.2.2.6
Parent bin: RNA processing > mRNA silencing > miRNA pathway > RNA-induced silencing complex (RISC) assembly and export

Genes assigned to this bin (1):
- HST
